Ribosome biogenesis in eukaryotes - Agromyces mangrovi Wang et al. 2018
KEGG pathway amav03008
Organism: Agromyces mangrovi Wang et al. 2018 (Prokaryotes > Bacteria > Actinomycetota > Agromyces)
Derived from the reference map by orthology, which does not show that the pathway is active here.
Class: Genetic Information Processing > Translation

Genes
- rnc (GCM10025877_01710): ribonuclease 3 [K03685; EC 3.1.26.3]
- GCM10025877_14370: RIO kinase 1 [K07178; EC 2.7.11.1]
